Pyrroloquinoline quinone biosynthesis in Modicisalibacter ilicicola DSM 19980

Class: Cofactor biosynthesis. Proteins placed by automatic annotation (unreviewed entries).

Member: pyrroloquinoline-quinone synthase (EC 1.3.3.11). Genes: pqqC (SAMN02745148_02398, A0A1M5AZ86)
  6-(2-amino-2-carboxyethyl)-7,8-dioxo-1,2,3,4,7,8-hexahydroquinoline-2,4-dicarboxylate + 3 O2 = pyrroloquinoline quinone + 2 H2O2 + 2 H2O + H(+) [RHEA:10692]
Member: PqqA peptide cyclase (EC 1.21.98.4). Genes: pqqE (SAMN02745148_02400, A0A1M5AYU2)
  [PQQ precursor protein] + S-adenosyl-L-methionine = E-Y cross-linked-[PQQ precursor protein] + 5'-deoxyadenosine + L-methionine + H(+) [RHEA:56836]
Other members. Genes: pqqB (SAMN02745148_02397, A0A1M5AYS6), pqqD (SAMN02745148_02399, A0A1M5AYY7)
